A KEGG organism pathway
Organism: Polaribacter vadi (Prokaryotes > Bacteria > Bacteroidota > Polaribacter)
Derived from the reference map by orthology, which does not show that the pathway is active here.

Reactions:
- L-Selenocysteine => L-Alanine + Hydrogen selenide. L-Selenocysteine + Reduced acceptor <=> Hydrogen selenide + L-Alanine + Acceptor (R03599, EC 4.4.1.16). Catalysed by cysteine desulfurase / selenocysteine lyase: LPB03_11210.
- Selenate => Adenylyl selenate. ATP + Selenate <=> Diphosphate + Adenylyl selenate (R04929, EC 2.7.7.4). Catalysed by sulfate adenylyltransferase subunit 1: LPB03_13990; sulfate adenylyltransferase subunit 2: LPB03_13985.
- L-Selenocystathionine => Selenohomocysteine. L-Selenocystathionine + H2O <=> Selenohomocysteine + Ammonia + Pyruvate (R04941, EC 4.4.1.13). Catalysed by cysteine-S-conjugate beta-lyase: LPB03_02700, LPB03_12935.
- Selenohomocysteine => L-Selenomethionine. Selenohomocysteine + 5-Methyltetrahydropteroyltri-L-glutamate <=> L-Selenomethionine + Tetrahydropteroyltri-L-glutamate (R09365, EC 2.1.1.13). Catalysed by 5-methyltetrahydrofolate--homocysteine methyltransferase: LPB03_14030, LPB03_14035.
- L-Selenomethionine => Methaneselenol. L-Selenomethionine + H2O <=> Methaneselenol + Ammonia + 2-Oxobutanoate (R04770, EC 4.4.1.11). Catalysed by methionine-gamma-lyase: LPB03_14235.
- L-Selenomethionine => Selenomethionyl-tRNA(Met). ATP + L-Selenomethionine + tRNA(Met) <=> AMP + Diphosphate + Selenomethionyl-tRNA(Met) (R04773, EC 6.1.1.10). Catalysed by methionyl-tRNA synthetase: LPB03_11480.
- Selenite => Hydrogen selenide. Hydrogen selenide + 3 NADP+ + 3 H2O <=> Selenite + 3 NADPH + 5 H+ (R03596, EC 1.8.1.9). Catalysed by thioredoxin reductase (NADPH): LPB03_05560, LPB03_12280, LPB03_14010.
- Methylselenic acid => Methaneselenol. 2 NADPH + 2 H+ + Methylselenic acid <=> 2 NADP+ + 2 H2O + Methaneselenol (R09372, EC 1.8.1.9). Catalysed by thioredoxin reductase (NADPH): LPB03_05560, LPB03_12280, LPB03_14010.

The pathway described above: Selenocompound metabolism - Polaribacter vadi
KEGG pathway pob00450
Class: Metabolism > Metabolism of other amino acids
